A KEGG organism pathway
Organism: Paraburkholderia caribensis (Prokaryotes > Bacteria > Betaproteobacteria > Paraburkholderia)
Projected from a reference pathway through KEGG orthologs, so not all of it need apply to this organism.

## Reactions
Trinitrotoluene => 4-Hydroxylamino-2,6-dinitrotoluene. Trinitrotoluene + 2 NADPH + 2 H+ <=> 4-Hydroxylamino-2,6-dinitrotoluene + 2 NADP+ + H2O (R08014, EC 1.-.-.-). Catalysed by N-ethylmaleimide reductase: K788_0000228, K788_0001991, K788_0002166, K788_0002162, K788_0005019, K788_0002098, K788_0007372.
Trinitrotoluene => 4-Hydroxylamino-2,6-dinitrotoluene. Trinitrotoluene + 2 NADH + 2 H+ <=> 4-Hydroxylamino-2,6-dinitrotoluene + 2 NAD+ + H2O (R08017, EC 1.-.-.-). Catalysed by N-ethylmaleimide reductase: K788_0000228, K788_0001991, K788_0002166, K788_0002162, K788_0005019, K788_0002098, K788_0007372.
Trinitrotoluene => 2-Hydroxylamino-4,6-dinitrotoluene. Trinitrotoluene + 2 NADH + 2 H+ <=> 2-Hydroxylamino-4,6-dinitrotoluene + 2 NAD+ + H2O (R08042, EC 1.-.-.-). Catalysed by N-ethylmaleimide reductase: K788_0000228, K788_0001991, K788_0002166, K788_0002162, K788_0005019, K788_0002098, K788_0007372.

The pathway described above: Nitrotoluene degradation - Paraburkholderia caribensis
KEGG pathway bcai00633
Class: Metabolism > Xenobiotics biodegradation and metabolism
